Lipid metabolism > glycerolipid biosynthesis > phosphatidate > endoplasmic reticulum phosphatidate biosynthesis > lysophosphatidate acyltransferase (LPAT)
Triticum dicoccoides, MapMan bin assignment (PLAZA 5.0)

Identifier: 5.2.1.2.4
Parent bin: Lipid metabolism > glycerolipid biosynthesis > phosphatidate > endoplasmic reticulum phosphatidate biosynthesis

Genes assigned to this bin (4):
- LOC119285849 (probable 1-acyl-sn-glycerol-3-phosphate acyltransferase 5)
- LOC119307937 (1-acyl-sn-glycerol-3-phosphate acyltransferase PLS1)
- LOC119348888 (probable 1-acyl-sn-glycerol-3-phosphate acyltransferase 5)
- TRIDC5AG015570
